RNA processing > messenger ribonucleoparticle (mRNP) export > mRNP remodeling > LOS4 helicase-regulatory factor (GLE1)
Oryza sativa ssp. japonica, MapMan bin assignment (PLAZA 5.0)

Identifier: 16.10.3.2
Parent bin: RNA processing > messenger ribonucleoparticle (mRNP) export > mRNP remodeling

Genes assigned to this bin (1):
- LOC4329863 (mRNA export factor GLE1)
